Valine, leucine and isoleucine biosynthesis in Coriobacteriia bacterium CIM:MAG 1296 1 (metagenomic species pangenome msp_0942)
Subsystem of Gut microbiome atlas model msp_0942, a genome-scale metabolic model of Coriobacteriia bacterium CIM:MAG 1296 1 (metagenomic species pangenome msp_0942). It holds 12 reactions.
The model file names no subsystems; reactions are grouped by the subsystem or pathway that their identifiers have in BiGG, VMH, KEGG or MetaCyc, so a group may be only a fragment of its pathway.

1. rxn00735, EC 1.1.1.85
   NADH + CO2 + 2-Oxobutyrate <-> NAD + D-erythro-3-Methylmalate  (cytosol)

2. rxn02751
   H2O + Citraconate <-> D-erythro-3-Methylmalate  (cytosol)

3. 3-Carboxy-3-hydroxy-4-methylpentanoate 3-methyl-2-oxobutanoate-lyase, EC 2.3.3.13, 4.1.3.12
   H2O + Acetyl-CoA + 3-Methyl-2-oxobutanoate -> CoA + H+ + 2-Isopropylmalate  (cytosol)

4. 2-Isopropylmalate hydro-lyase, EC 4.2.1.33
   2-Isopropylmalate <-> H2O + 2-Isopropylmaleate  (cytosol)

5. 3-Isopropylmalate hydro-lyase, EC 4.2.1.33
   3-Isopropylmalate <-> H2O + 2-Isopropylmaleate  (cytosol)

6. (R)-2-Methylmalate hydro-lyase, EC 4.2.1.35
   D-Citramalate <-> H2O + Citraconate  (cytosol)

7. 3-Isopropylmalate:NAD+ oxidoreductase, EC 1.1.1.85
   NAD + 3-Isopropylmalate <-> NADH + H+ + 2-isopropyl-3-oxosuccinate  (cytosol)

8. (R)-2,3-Dihydroxy-3-methylbutanoate:NADP+ oxidoreductase, EC 1.1.1.86
   NADPH + H+ + 2-Oxo-3-hydroxyisovalerate -> NADP + 2,3-Dihydroxy-isovalerate  (cytosol)

9. 2-aceto-2-hydroxybutanoate synthase, EC 4.1.3.18
   Pyruvate + H+ + 2-Oxobutyrate -> CO2 + 2-Aceto-2-hydroxybutanoate  (cytosol)

10. (S)-2-Aceto-2-hydroxybutanoate:NADP+ oxidoreductase (isomerizing), EC 1.1.1.86, 5.4.99.3
   2-Aceto-2-hydroxybutanoate <-> (R)-3-Hydroxy-3-methyl-2-oxopentanoate  (cytosol)

11. (R)-2,3-Dihydroxy-3-methylpentanoate:NADP+ oxidoreductase, EC 1.1.1.86
   NADPH + H+ + (R)-3-Hydroxy-3-methyl-2-oxopentanoate -> NADP + 2,3-Dihydroxy-3-methylvalerate  (cytosol)

12. (R)-2,3-Dihydroxy-3-methylpentanoate hydro-lyase, EC 4.2.1.9
   2,3-Dihydroxy-3-methylvalerate -> H2O + 3MOP  (cytosol)